Enzyme classification > EC_2 transferases > EC_2.8 transferase transferring sulfur-containing group
Oryza sativa Japonica Group, MapMan bin assignment (MapMan store resource 541)

Identifier: 50.2.8
Parent bin: Enzyme classification > EC_2 transferases

Genes assigned to this bin (33):
LOC9271189, LOC4339289, LOC4330341, LOC_Os06g42120, LOC4346532, LOC4345031, LOC4327280, LOC_Os07g05460, LOC107278278, LOC4346028, LOC112937022, LOC_Os12g04350, LOC4345205, LOC_Os12g04300, LOC4348233, LOC_Os07g05450, LOC_Os11g04530, LOC4350564, LOC4336454, LOC_Os12g04340, LOC9270598, LOC_Os06g14220, LOC_Os01g56310, LOC4351955, LOC4345032,
LOC107275677, LOC9268444, LOC107277567, LOC107275995, LOC_Os08g40330, LOC9271579, LOC9267617, LOC4343853
